MapMan bin: Protein biosynthesis > ribosome biogenesis > small ribosomal subunit (SSU) > SSU processome > pre-40S ribosomal subunit nuclear assembly > UtpA module > assembly factor (SWA1)
Species: Zea mays
Database: MapMan bin assignment (MapMan store resource 537)
Identifier: 17.1.3.2.1.2.3
Parent bin: Protein biosynthesis > ribosome biogenesis > small ribosomal subunit (SSU) > SSU processome > pre-40S ribosomal subunit nuclear assembly > UtpA module

Genes assigned to this bin (1):
- LOC100284315 (small nucleolar ribonucleoprotein complex subunit)
